FTO obesity variant mechanism
Organism: Mus musculus. WikiPathways WP3407.
This pathway was inferred from Homo sapiens pathway WP3407.gpml (WP3407_r141666) with a 100.0% conversion rate.
Classified as: obesity; white fat cell; fat cell; beige adipocyte; obesity pathway; disease pathway

Mechanism underlying the association of FTO locus variants and obesity. The wild type T allele at rs1421085 in the FTO locus comprises a protein-DNA binding motif for ARID5B that represses the transcription of IRX3 and IRX5, which in turn de-represses a set of thermogenic genes, leading to mitochondrial thermogenesis and a browning adipocyte program. The C risk allele, on the other hand, disrupts the binding motif for ARID5B and activates a mesenchymal superenhancer and its targets, IRX3 and IRX5, which represses thermogenesis and leads to a shift to lipid storage, white adipocytes and, thus, increased risk of obesity. 


In addition to the primary literature references associated with the pathway, also refer to this blog article providing additional perspective and drug discovery potential by Roger Plenge, "Article of the week: ARID5B-FTO-IRX3/IRX5 regulatory axis for drug discovery in obesity (NEJM)." August 21, 2015. http://www.plengegen.com/blog/arid5b-fto-irx3irx5-regulatory-axis-drug-discovery-obesity-nejm/

How the pathway is wired:
- Arid5b binds Fto {T risk allele}
- Fto {T risk allele} -| (Irx5, Irx3)
- (Irx5, Irx3) -> Lipid storage in white adipocytes
- (Irx5, Irx3) -| (Prdm16, Ppargc1a, Ucp1, Tbx1)
- (Prdm16, Ppargc1a, Ucp1, Tbx1) -> [Fatty acid oxidation]
- (Prdm16, Ppargc1a, Ucp1, Tbx1) -> Browning mitochondrial thermogenesis and beige adipocytes
- Fto {C risk allele} -> (Irx5, Irx3)

Members (8): Prdm16, Fto, Arid5b, Irx5, Ppargc1a, Irx3, Ucp1, Tbx1

Linked pathways: Fatty acid oxidation
References:
- Claussnitzer M et al. (2015) FTO Obesity Variant Circuitry and Adipocyte Browning in Humans. N Engl J Med. PMID 26287746
- Rosen CJ et al. (2015) Unraveling the Function of FTO Variants. N Engl J Med. PMID 26287747